D-xylose degradation in Fusarium vanettenii 77-13-4

Class: Carbohydrate metabolism. Proteins placed by automatic annotation (unreviewed entries).

Other members. Genes: NECHADRAFT_102983 (C7YWB5)
